Chorismate biosynthesis in Desulfosporosinus orientis DSM 765

Class: Metabolic intermediate biosynthesis. Proteins placed by automatic annotation (unreviewed entries).

Sub-pathway: chorismate from D-erythrose 4-phosphate and phosphoenolpyruvate
Step 1 of 7: 3-deoxy-7-phosphoheptulonate synthase (EC 2.5.1.54). Genes: Desor_2623 (G7W6G5)
  D-erythrose 4-phosphate + phosphoenolpyruvate + H2O = 7-phospho-2-dehydro-3-deoxy-D-arabino-heptonate + phosphate [RHEA:14717]
Step 2 of 7: 3-dehydroquinate synthase (EC 4.2.3.4). Genes: aroB (Desor_1005, G7W834)
  7-phospho-2-dehydro-3-deoxy-D-arabino-heptonate = 3-dehydroquinate + phosphate [RHEA:21968]
Step 3 of 7: 3-dehydroquinate dehydratase (EC 4.2.1.10). Genes: aroQ (Desor_1018, G7W846)
  3-dehydroquinate = 3-dehydroshikimate + H2O [RHEA:21096]
Step 4 of 7: shikimate dehydrogenase (NADP(+)) (EC 1.1.1.25). Genes: aroE (Desor_1001, G7W830)
  shikimate + NADP(+) = 3-dehydroshikimate + NADPH + H(+) [RHEA:17737]
Step 5 of 7: shikimate kinase (EC 2.7.1.71). Genes: aroK (Desor_1004, G7W833)
  shikimate + ATP = 3-phosphoshikimate + ADP + H(+) [RHEA:13121]
Step 6 of 7: 3-phosphoshikimate 1-carboxyvinyltransferase (EC 2.5.1.19). Genes: aroA (Desor_1128, G7WAN1)
  3-phosphoshikimate + phosphoenolpyruvate = 5-O-(1-carboxyvinyl)-3-phosphoshikimate + phosphate [RHEA:21256]
Step 7 of 7: chorismate synthase (EC 4.2.3.5). Genes: aroC (Desor_1003, G7W832)
  5-O-(1-carboxyvinyl)-3-phosphoshikimate = chorismate + phosphate [RHEA:21020]
